Pentose phosphate pathway in Bifidobacterium asteroides DSM 20089
Subsystem of AGORA2 Bifidobacterium asteroides DSM 20089, a genome-scale metabolic model of Bifidobacterium asteroides DSM 20089, version 2.01. It holds 20 reactions and 20 genes.

- ATP + 2-deoxy-D-ribose -> 2-deoxy-D-ribose 5-phosphate(2-) + ADP + H+ in the cytosol. Deoxyribokinase (EC 2.7.1.15), encoded by BA20089_RS02760 or BA20089_RS04260. Rhea 30874; KEGG R02750; MetaNetX MNXR97781.
- 2-Dehydro-3-deoxy-D-gluconate 6-phosphate <-> Glyceraldehyde 3-phosphate + Pyruvate in the cytosol. 2-dehydro-3-deoxy-D-gluconate-6-phosphate (EC 4.1.2.14), encoded by (eda or BA20089_RS00855) and (BA20089_RS00855 or eda). MetaNetX MNXR55318.
- Glyceraldehyde 3-phosphate + Sedoheptulose 7-phosphate <-> D-Erythrose 4-phosphate + D-Fructose 6-phosphate in the cytosol. Transaldolase (EC 2.2.1.2), encoded by tal. KEGG R01827; MetaNetX MNXR104715.
- Sedoheptulose 1,7-bisphosphate <-> Dihydroxyacetone phosphate + D-Erythrose 4-phosphate in the cytosol. Sedoheptulose 1,7-bisphosphate D-glyceraldehyde-3-phosphate-lyase (EC 4.1.2.13), encoded by fbaA. MetaNetX MNXR2186.
- D-Erythrose 4-phosphate + D-xylulose 5-phosphate(2-) <-> D-Fructose 6-phosphate + Glyceraldehyde 3-phosphate in the cytosol. Transketolase (EC 2.2.1.1), encoded by tkt or BA20089_RS00105. KEGG R01830; MetaNetX MNXR104869.
- alpha-D-Ribose 5-phosphate + D-xylulose 5-phosphate(2-) <-> Glyceraldehyde 3-phosphate + Sedoheptulose 7-phosphate in the cytosol. Transketolase (EC 2.2.1.1), encoded by tkt or BA20089_RS00105. MetaNetX MNXR104868.
- beta-D-glucose 6-phosphate + NADP+ <-> 6-phospho-D-glucono-1,5-lactone + H+ + NADPH in the cytosol. beta-D-Glucose-6-phosphateNADP+ 1-oxoreductase (EC 1.1.1.49), encoded by zwf. MetaNetX MNXR2456.
- 6-phospho-D-glucono-1,5-lactone + H2O -> 6-Phospho-D-gluconate + H+ in the cytosol. 6-Phosphogluconolactonase (EC 3.1.1.31), encoded by pgl. Rhea 12559; KEGG R02035; MetaNetX MNXR102539.
- 6-Phospho-D-gluconate + NADP+ -> CO2 + NADPH + D-ribulose 5-phosphate(2-) in the cytosol. Phosphogluconate Dehydrogenase (EC 1.1.1.351, 1.1.1.44), encoded by gnd or gndA. Rhea 10119; KEGG R01528; MetaNetX MNXR100389.
- D-ribulose 5-phosphate(2-) <-> D-xylulose 5-phosphate(2-) in the cytosol. Ribulose 5-Phosphate 3-Epimerase (EC 5.1.3.1), encoded by rpe or alsE. KEGG R01529; MetaNetX MNXR104083.
- phosphate + D-xylulose 5-phosphate(2-) -> Acetyl phosphate + Glyceraldehyde 3-phosphate + H2O in the cytosol. D-Xylulose 5-phosphate D-glyceraldehyde-3-phosphate-lyase (EC 4.1.2.22), encoded by BA20089_RS03880. MetaNetX MNXR79509.
- alpha-D-Ribose 5-phosphate <-> D-ribulose 5-phosphate(2-) in the cytosol. Ribose-5-Phosphate Isomerase (EC 5.3.1.6), encoded by rpiA. MetaNetX MNXR104084.
- 6-Phospho-D-gluconate + NAD+ -> CO2 + NADH + D-ribulose 5-phosphate(2-) in the cytosol. phosphogluconate dehydrogenase, NAD-dependent, encoded by gnd or gndA. MetaNetX MNXR22552.
- D-Glucose 6-phosphate + NADP+ -> 6-phospho-D-glucono-1,5-lactone + H+ + NADPH in the cytosol. glucose 6-phosphate dehydrogenase, encoded by zwf.
- ATP + D-gluconate -> 6-Phospho-D-gluconate + ADP + H+ in the cytosol. gluconokinase (EC 2.7.1.12), encoded by BA20089_RS00350. Rhea 19436; KEGG R01737; MetaNetX MNXR100390.
- ATP + D-ribose -> ADP + H+ + alpha-D-Ribose 5-phosphate in the cytosol. Ribokinase (EC 2.7.1.15), encoded by BA20089_RS02760 or BA20089_RS04260. MetaNetX MNXR103431.
- ATP + alpha-D-Ribose 5-phosphate <-> AMP + H+ + 5-Phospho-alpha-D-ribose 1-diphosphate in the cytosol. Phosphoribosylpyrophosphate Synthetase (EC 2.7.6.1), encoded by BA20089_RS02720. MetaNetX MNXR103215.
- ATP + D-ribulose -> ADP + H+ + D-ribulose 5-phosphate(2-) in the cytosol. D-Ribulokinase (EC 2.7.1.47), encoded by BA20089_RS01095.
- ATP + L-Ribulose -> ADP + H+ + L-Ribulose 5-phosphate in the cytosol. L-ribulokinase (L-ribulose) (EC 2.7.1.16), encoded by BA20089_RS01095. MetaNetX MNXR5448.
- ATP + D-xylulose -> ADP + H+ + D-xylulose 5-phosphate(2-) in the cytosol. Xylulokinase (EC 2.7.1.17), encoded by BA20089_RS02105. KEGG R01639; MetaNetX MNXR105255.

Genes: BA20089_RS02760, BA20089_RS04260, eda, BA20089_RS00855, fbaA, zwf, gnd, gndA, BA20089_RS00350, pgl, BA20089_RS02720, BA20089_RS01095, rpe, alsE, rpiA, tal, tkt, BA20089_RS00105, BA20089_RS03880, BA20089_RS02105